Mineral absorption - Desmodus rotundus (common vampire bat)
KEGG pathway dro04978
Organism: Desmodus rotundus (common vampire bat) (Eukaryotes > Animals > Mammals > Chiroptera)
The steps and any description are KEGG's general ones. This genome's genes are matched to them by orthology.
Class: Organismal Systems > Digestive system

Minerals are one of the five fundamental groups of nutrients needed to sustain life. Of the minerals, calcium plays innumerable roles in our bodies, serving as a main component of bone as well as an intracellular messenger in muscle contraction/relaxation, neural networks, the immune system, and endocrine/exocrine cells. Iron, copper, and other metals are required for redox reactions (as cofactors) and for oxygen transport and binding (in hemoglobin and myoglobin). Many enzymes require specific metal atoms to complete their catalytic functions. Animal tissues need moderate quantities of some elements (Ca, P, K, Na, Mg, S, and Cl) and trace amounts of others (Mn, Fe, I, Co, Cr, Cu, Zn, and Se). The minerals are absorbed by either passive or active transport systems through the intestinal mucosa, often using specialized transport proteins, such as ferritin for Fe3+ and vitamin D-induced protein for calcium.

Interactions and regulation (reference wiring, genes placed by orthology):
* Key: -> activation, -| inhibition, => induced expression, =| repressed expression, --- binding, -+- dissociation, ..> indirect effect, -/- lost interaction, ... state change.
* Calcitriol --- VDR
* VDR => SLC34A1/SLC34A2/SLC34A3; TRPV6; S100G; ATP2B1 group (ATP2B1, ATP2B4, ATP2B3, ATP2B2); SLC8A1/SLC8A3/SLC8A2
* Calcium cation --- S100G
* S100G -+- Calcium cation
* Copper --- 112296763 [MT1_2]/112296764 [MT1_2]
* 112296763 [MT1_2]/112296764 [MT1_2] --- Zinc cation
* SLC40A1 --- HEPH/HEPHL1
* Fe3+ --- TF/112309651 [TF]
* Copper --- ATOX1

Genes:
* SLC34A1 (112320371): sodium-dependent phosphate transport protein 2A [K14683]
* SLC34A2 (112316759): sodium-dependent phosphate transport protein 2B [K14683]
* SLC34A3 (112306450): sodium-dependent phosphate transport protein 2C [K14683]
* VDR (112318327): vitamin D3 receptor [K08539]
* TRPM6 (112299668): transient receptor potential cation channel subfamily M member 6 [K04981; EC 2.7.11.1]
* TRPM7 (112311670): transient receptor potential cation channel subfamily M member 7 isoform X1 [K04982; EC 2.7.11.1]
* TRPV6 (112316161): transient receptor potential cation channel subfamily V member 6 [K04975]
* SLC8A1 (112297967): sodium/calcium exchanger 1 isoform X1 [K05849]
* SLC8A3 (112311468): sodium/calcium exchanger 3 isoform X1 [K05849]
* SLC8A2 (112312910): sodium/calcium exchanger 2 isoform X1 [K05849]
* ATP2B1 (112314689): plasma membrane calcium-transporting ATPase 1 isoform X1 [K05850; EC 7.2.2.10]
* ATP2B4 (112317852): plasma membrane calcium-transporting ATPase 4 isoform X1 [K05850; EC 7.2.2.10]
* ATP2B3 (112296275): plasma membrane calcium-transporting ATPase 3 isoform X1 [K05850; EC 7.2.2.10]
* ATP2B2 (112301133): plasma membrane calcium-transporting ATPase 2 isoform X1 [K05850; EC 7.2.2.10]
* S100G (112313250): protein S100-G [K14734]
* SLC26A3 (112301792): chloride anion exchanger [K14078]
* SLC26A6 (112309618): solute carrier family 26 member 6 isoform X1 [K14704]
* SLC26A9 (112314969): solute carrier family 26 member 9 [K14706]
* CLCN2 (112308050): chloride channel protein 2 [K05011]
* SLC9A3 (112321037): sodium/hydrogen exchanger 3 isoform X1 [K12040]
* 112310392: sodium/glucose cotransporter 1-like [K14158]
* SLC5A1 (112310404): sodium/glucose cotransporter 1 [K14158]
* SLC6A19 (112321106): sodium-dependent neutral amino acid transporter B(0)AT1 [K05334]
* ATP1A4 (112315807): sodium/potassium-transporting ATPase subunit alpha-4 [K01539; EC 7.2.2.13]
* ATP1A3 (112320186): sodium/potassium-transporting ATPase subunit alpha-3 [K01539; EC 7.2.2.13]
* ATP1A1 (112313776): sodium/potassium-transporting ATPase subunit alpha-1 isoform X1 [K01539; EC 7.2.2.13]
* ATP1A2 (112317734): sodium/potassium-transporting ATPase subunit alpha-2 [K01539; EC 7.2.2.13]
* ATP1B4 (112310823): protein ATP1B4 isoform X1 [K01540]
* ATP1B2 (112308526): sodium/potassium-transporting ATPase subunit beta-2 [K01540]
* ATP1B3 (112301115): sodium/potassium-transporting ATPase subunit beta-3 [K01540]
* ATP1B1 (112298654): sodium/potassium-transporting ATPase subunit beta-1 [K01540]
* FXYD2 (112314310): sodium/potassium-transporting ATPase subunit gamma isoform X1 [K01538]
* SLC46A1 (112308870): proton-coupled folate transporter [K14613]
* HMOX1 (112321737): heme oxygenase 1 [K00510; EC 1.14.14.18]
* HMOX2 (112298373): heme oxygenase 2 [K21418; EC 1.14.14.18]
* CYBRD1 (112305823): cytochrome b reductase 1 [K08370; EC 7.2.1.3]
* SLC11A2 (112318244): natural resistance-associated macrophage protein 2 [K21398]
* 112302007: ferritin heavy chain-like [K00522; EC 1.16.3.1]
* 112302015: ferritin heavy chain-like [K00522; EC 1.16.3.1]
* FTH1 (112317366): ferritin heavy chain [K00522; EC 1.16.3.1]
* FTL (112310066): ferritin light chain [K13625]
* SLC40A1 (112308018): solute carrier family 40 member 1 [K14685]
* HEPH (112300056): hephaestin [K14735; EC 1.16.3.1]
* HEPHL1 (112317553): LOW QUALITY PROTEIN: hephaestin-like protein 1 [K14735; EC 1.16.3.1]
* TF (112309508): serotransferrin-like [K14736]
* 112309651: inhibitor of carbonic anhydrase-like [K14736]
* SLC39A4 (112315629): zinc transporter ZIP4 [K14710]
* SLC30A1 (112297568): zinc transporter 1 [K14688]
* SLC31A1 (112306299): high affinity copper uptake protein 1 [K14686]
* STEAP1 (112319885): metalloreductase STEAP1 [K14737; EC 1.16.1.-]
* STEAP2 (112319879): metalloreductase STEAP2 [K14738; EC 1.16.1.-]
* 112296763: metallothionein-2A-like [K14739]
* 112296764: metallothionein-2A [K14739]
* ATOX1 (112319610): copper transport protein ATOX1 isoform X1 [K07213]
* ATP7B (112310699): copper-transporting ATPase 2 [K17686; EC 7.2.2.8]
* ATP7A (112317932): copper-transporting ATPase 1 [K17686; EC 7.2.2.8]

Compounds on the reference map, across all species:
Orthophosphate; D-Glucose; Heme; Glycine; Zinc cation; L-Alanine; L-Glutamine; L-Serine; Copper; L-Methionine; Calcium cation; L-Tryptophan; L-Phenylalanine; H+; L-Leucine; D-Galactose; L-Proline; L-Asparagine; L-Valine; L-Threonine; Potassium cation; HCO3-; Magnesium cation; L-Isoleucine; Cl-; Sodium cation; Calcitriol; Fe2+; Fe3+

Related pathways:
* Porphyrin metabolism; Tight junction; Carbohydrate digestion and absorption; Protein digestion and absorption
